DUMP biosynthesis in Mytilus galloprovincialis

Class: Pyrimidine metabolism. Proteins placed by automatic annotation (unreviewed entries).

Sub-pathway: dUMP from dCTP (dUTP route)
Step 2 of 2: dUTP diphosphatase (EC 3.6.1.23). Genes: MGAL_10B015606 (A0A8B6DPQ4), MGAL_10B011480 (A0A8B6GLS4)
  dUTP + H2O = dUMP + diphosphate + H(+) [RHEA:10248]
